Organism: Rattus norvegicus (translated from human by orthology)

Regulation collected from pathway and interaction resources:
1. E2f4 regulates transcription of [this gene product] [HTRIdb; PMID 17531812]
2. Foxp3 regulates transcription of [this gene product] [HTRIdb; PMID 20554955]

Target: Or2a25
Identifier: D4AEF2